Organism: Schizosaccharomyces pombe

Inferred computationally, by protein orthology, from the curated human pathway; names of forms and residue numbers follow that pathway's proteins.

Steps:

Step 1: Inactivation of APC/C via CDC20 sequestration
Inputs: slp1 + mad2
Outputs: MAD2*CDC20 complex
Compartment: cytosol
Where:
  MAD2*CDC20 complex = complex of slp1, mad2
Evidence (PubMed): 9637688

Members (sub-pathways included) (4): bub1, bub3, mad2, slp1

These steps make up the pathway: Inhibition of the proteolytic activity of APC/C required for the onset of anaphase by mitotic spindle checkpoint components
Reactome R-SPO-141405

Part of: Mitotic Spindle Checkpoint; Regulation of APC/C activators between G1/S and early anaphase
Sub-pathways:
- Inactivation of APC/C via direct inhibition of the APC/C complex

Evidence (PubMed): 14593737